Organism: candidate division MSBL1 archaeon SCGC-AAA261C02. Proteins placed by automatic annotation (unreviewed entries).

Sub-pathway: chorismate from D-erythrose 4-phosphate and phosphoenolpyruvate
Step 6 of 7: 3-phosphoshikimate 1-carboxyvinyltransferase (EC 2.5.1.19). Genes: AKJ42_01675 (A0A133V129)
  3-phosphoshikimate + phosphoenolpyruvate = 5-O-(1-carboxyvinyl)-3-phosphoshikimate + phosphate [RHEA:21256]

Pathway: chorismate biosynthesis (metabolic intermediate biosynthesis) in candidate division MSBL1 archaeon SCGC-AAA261C02.
